Regulon: Cagra.3527s0003 targets
Species: Capsella grandiflora
Database: PlantRegMap
Method: promoter scan with the factor's binding motif, no further support

Genes with the motif in their promoter (202):
Cagra.0007s0006, Cagra.0050s0125, Cagra.0062s0028, Cagra.0068s0004, Cagra.0090s0007, Cagra.0094s0017, Cagra.0096s0006, Cagra.0133s0052, Cagra.0202s0004, Cagra.0239s0038, Cagra.0239s0039, Cagra.0255s0011, Cagra.0255s0034, Cagra.0259s0002, Cagra.0381s0013, Cagra.0407s0007, Cagra.0444s0001, Cagra.0445s0007, Cagra.0450s0005, Cagra.0450s0006, Cagra.0450s0025, Cagra.0454s0006, Cagra.0463s0004, Cagra.0495s0032, Cagra.0495s0037,
Cagra.0495s0041, Cagra.0534s0030, Cagra.0534s0031, Cagra.0534s0032, Cagra.0557s0001, Cagra.0562s0052, Cagra.0568s0056, Cagra.0568s0057, Cagra.0568s0087, Cagra.0568s0088, Cagra.0568s0103, Cagra.0568s0189, Cagra.0605s0058, Cagra.0645s0032, Cagra.0664s0049, Cagra.0666s0008, Cagra.0683s0003, Cagra.0684s0032, Cagra.0686s0047, Cagra.0690s0032, Cagra.0716s0073, Cagra.0796s0012, Cagra.0799s0038, Cagra.0799s0110, Cagra.0802s0004,
Cagra.0802s0010, Cagra.0821s0004, Cagra.0824s0020, Cagra.0824s0028, Cagra.0824s0061, Cagra.0824s0129, Cagra.0834s0009, Cagra.0853s0001, Cagra.0853s0003, Cagra.0891s0015, Cagra.0897s0004, Cagra.0897s0005, Cagra.0906s0009, Cagra.0909s0024, Cagra.0925s0024, Cagra.0925s0025, Cagra.0925s0076, Cagra.0946s0001, Cagra.1013s0033, Cagra.1036s0053, Cagra.10421s0005, Cagra.1043s0017, Cagra.10510s0008, Cagra.10733s0002, Cagra.10745s0003,
Cagra.11298s0002, Cagra.11298s0003, Cagra.11433s0001, Cagra.1157s0024, Cagra.1194s0056, Cagra.12398s0002, Cagra.1262s0032, Cagra.12879s0003, Cagra.1310s0005, Cagra.1361s0019, Cagra.1361s0068, Cagra.1361s0069, Cagra.1365s0097, Cagra.1367s0001, Cagra.13895s0001, Cagra.1390s0004, Cagra.13923s0001, Cagra.14151s0003, Cagra.14151s0004, Cagra.14813s0005, Cagra.15017s0001, Cagra.1504s0005, Cagra.15171s0002, Cagra.15171s0003, Cagra.1517s0023,
Cagra.1597s0020, Cagra.1619s0005, Cagra.1626s0055, Cagra.1655s0034, Cagra.1658s0007, Cagra.1659s0010, Cagra.1671s0150, Cagra.1671s0219, Cagra.1671s0234, Cagra.1671s0347, Cagra.1671s0367, Cagra.16785s0001, Cagra.1718s0014, Cagra.1734s0001, Cagra.1782s0001, Cagra.1838s0027, Cagra.1890s0002, Cagra.1914s0008, Cagra.1945s0003, Cagra.1945s0004, Cagra.1968s0028, Cagra.1968s0074, Cagra.1968s0083, Cagra.1995s0003, Cagra.2007s0058,
Cagra.2007s0059, Cagra.2097s0015, Cagra.2098s0014, Cagra.2098s0015, Cagra.2117s0018, Cagra.2117s0038, Cagra.21433s0002, Cagra.2151s0005, Cagra.21659s0001, Cagra.2175s0029, Cagra.2181s0011, Cagra.2192s0015, Cagra.2231s0024, Cagra.2238s0041, Cagra.2281s0016, Cagra.2356s0002, Cagra.2374s0008, Cagra.2374s0067, Cagra.2418s0008, Cagra.2471s0002, Cagra.2489s0006, Cagra.2622s0014, Cagra.2675s0004, Cagra.2849s0001, Cagra.2961s0011,
Cagra.3025s0007, Cagra.3055s0006, Cagra.3160s0003, Cagra.3166s0010, Cagra.3325s0008, Cagra.3346s0034, Cagra.3356s0060, Cagra.3427s0002, Cagra.3514s0007, Cagra.3528s0017, Cagra.3706s0036, Cagra.3720s0002, Cagra.3744s0009, Cagra.3784s0001, Cagra.3807s0046, Cagra.3839s0007, Cagra.3954s0018, Cagra.3997s0003, Cagra.4195s0003, Cagra.4354s0019, Cagra.4354s0020, Cagra.4395s0011, Cagra.4539s0002, Cagra.4553s0004, Cagra.4824s0004,
Cagra.4909s0050, Cagra.5055s0002, Cagra.5105s0005, Cagra.5198s0004, Cagra.5323s0001, Cagra.5518s0001, Cagra.5647s0042, Cagra.5647s0049, Cagra.5751s0001, Cagra.5866s0001, Cagra.5905s0015, Cagra.5954s0016, Cagra.6170s0017, Cagra.6777s0019, Cagra.6845s0045, Cagra.6891s0001, Cagra.6942s0042, Cagra.7102s0001, Cagra.7167s0004, Cagra.7309s0002, Cagra.8551s0005, Cagra.8632s0011, Cagra.8690s0001, Cagra.9338s0001, Cagra.9601s0001,
Cagra.9709s0001, Cagra.9781s0002
